# Bacterial secretion system - Methanospirillum hungatei
KEGG pathway mhu03070
Organism: Methanospirillum hungatei (Prokaryotes > Archaea > Methanobacteriota > Methanospirillum)
Genes are placed on KEGG's reference pathway by orthology. The organism may not use every step.
Class: Environmental Information Processing > Membrane transport

[Genes]
* Mhun_3176: SecD/SecF/SecDF export membrane protein [K03072]
* Mhun_3177: protein translocase subunit secF [K03074]
* Mhun_2230: protein translocase subunit secY/sec61 alpha [K03076]
* Mhun_3022: signal recognition particle-docking protein FtsY [K03110]
* Mhun_3023: signal recognition particle subunit FFH/SRP54 (srp54) [K03106; EC 3.6.5.4]
